Carbon fixation in photosynthetic organisms - Dickeya lacustris
KEGG pathway dlc00710
Organism: Dickeya lacustris (Prokaryotes > Bacteria > Enterobacteria > Dickeya)
Derived from the reference map by orthology, which does not show that the pathway is active here.
Class: Metabolism > Energy metabolism

CAM (Crassulacean acid metabolism), dark (module M00168, complete in this genome)
Step 1: Phosphoenolpyruvate + CO2 => Oxaloacetate. Orthophosphate + Oxaloacetate <=> H2O + Phosphoenolpyruvate + CO2 (R00345, EC 4.1.1.31). Catalysed by phosphoenolpyruvate carboxylase: ppc (O1Q98_10505).
Step 2: Oxaloacetate => (S)-Malate. (S)-Malate + NAD+ <=> Oxaloacetate + NADH + H+ (R00342, EC 1.1.1.37). Catalysed by malate dehydrogenase: mdh (O1Q98_08550).

Reductive pentose phosphate cycle (Calvin cycle) (module M00165, partly present)
Step 1: CO2 + D-Ribulose 1,5-bisphosphate => 3-Phospho-D-glycerate. Reaction R00024. No gene is listed for this step.
Step 2: 3-Phospho-D-glycerate => 3-Phospho-D-glyceroyl phosphate. ATP + 3-Phospho-D-glycerate <=> ADP + 3-Phospho-D-glyceroyl phosphate (R01512, EC 2.7.2.3). Catalysed by phosphoglycerate kinase: pgk (O1Q98_14210).
Step 3: 3-Phospho-D-glyceroyl phosphate => D-Glyceraldehyde 3-phosphate. D-Glyceraldehyde 3-phosphate + Orthophosphate + NAD+ <=> 3-Phospho-D-glyceroyl phosphate + NADH + H+ (R01061, EC 1.2.1.12). Catalysed by glyceraldehyde 3-phosphate dehydrogenase (phosphorylating): gapA (O1Q98_02205).
Step 4: D-Glyceraldehyde 3-phosphate => Glycerone phosphate. Reaction R01015. No gene is listed for this step.
Step 5: D-Glyceraldehyde 3-phosphate + Glycerone phosphate => D-Fructose 1,6-bisphosphate. Reaction R01068. No gene is listed for this step.
Step 6: D-Fructose 1,6-bisphosphate => D-Fructose 6-phosphate. D-Fructose 1,6-bisphosphate + H2O <=> D-Fructose 6-phosphate + Orthophosphate (R00762, EC 3.1.3.11). Catalysed by fructose-1,6-bisphosphatase II: glpX (O1Q98_12510); fructose-1,6-bisphosphatase I: fbp (O1Q98_14145).
Step 7: D-Fructose 6-phosphate + D-Glyceraldehyde 3-phosphate <=> D-Erythrose 4-phosphate + D-Xylulose 5-phosphate (R01067, EC 2.2.1.1). Catalysed by transketolase: tkt (O1Q98_14200).
Step 8: D-Erythrose 4-phosphate + Glycerone phosphate => Sedoheptulose 1,7-bisphosphate. Reaction R01829. No gene is listed for this step.
Step 9: From the product of step 7: D-Erythrose 4-phosphate + D-Fructose 6-phosphate => Sedoheptulose 7-phosphate + D-Glyceraldehyde 3-phosphate. Sedoheptulose 7-phosphate + D-Glyceraldehyde 3-phosphate <=> D-Erythrose 4-phosphate + D-Fructose 6-phosphate (R08575, EC 2.2.1.2). Catalysed by transaldolase: tal (O1Q98_14325).
Step 10: From the product of step 8: Sedoheptulose 1,7-bisphosphate => Sedoheptulose 7-phosphate. Reaction R01845. No gene is listed for this step.
Step 11: Sedoheptulose 7-phosphate + D-Glyceraldehyde 3-phosphate <=> D-Ribose 5-phosphate + D-Xylulose 5-phosphate (R01641, EC 2.2.1.1). Catalysed by transketolase: tkt.
Step 12: D-Ribose 5-phosphate <=> D-Ribulose 5-phosphate (R01056, EC 5.3.1.6). Catalysed by ribose 5-phosphate isomerase A: rpiA (O1Q98_14240).
Step 13: From the product of step 11: D-Xylulose 5-phosphate => D-Ribulose 5-phosphate. D-Ribulose 5-phosphate <=> D-Xylulose 5-phosphate (R01529, EC 5.1.3.1). Catalysed by ribulose-phosphate 3-epimerase: rpe (O1Q98_13315).
Step 14: D-Ribulose 5-phosphate => D-Ribulose 1,5-bisphosphate. ATP + D-Ribulose 5-phosphate <=> ADP + D-Ribulose 1,5-bisphosphate (R01523, EC 2.7.1.19). Catalysed by phosphoribulokinase: O1Q98_13465.

Further reactions
Oxaloacetate => Phosphoenolpyruvate. ATP + Oxaloacetate <=> ADP + Phosphoenolpyruvate + CO2 (R00341, EC 4.1.1.49). Catalysed by phosphoenolpyruvate carboxykinase (ATP): pckA (O1Q98_13235).
(S)-Malate <=> Pyruvate + CO2. (S)-Malate + NADP+ <=> Pyruvate + CO2 + NADPH + H+ (R00216, EC 1.1.1.40). Catalysed by malate dehydrogenase (oxaloacetate-decarboxylating)(NADP+): maeB (O1Q98_07650).

Modules complete in this genome
CAM (Crassulacean acid metabolism), dark (M00168)
